Organism: Methanopyrus kandleri AV19, genome GCF_000007185.1 (Euryarchaeota); 14 of 21 orthologous groups of one pathway present.

- SUI1, Translation initiation factor 1 (eIF-1/SUI1) (COG0023): MK_RS04475 (WP_226988681.1, 119 aa)
- TufA, Translation elongation factor EF-Tu, a GTPase (COG0050): MK_RS07510 (WP_011019772.1, 358 aa)
- Efp, Translation elongation factor P (EF-P)/translation initiation factor 5A (eIF-5A) (COG0231): MK_RS03935 (WP_148679590.1, 134 aa)
- InfA, Translation initiation factor IF-1 (COG0361): MK_RS02745 (WP_011018885.1, 111 aa)
- FusA, Translation elongation factor EF-G, a GTPase (COG0480): MK_RS03620 (WP_011019049.1, 1257 aa)
- InfB, Translation initiation factor IF-2, a GTPase (COG0532): MK_RS08355 (WP_011019932.1, 744 aa), MK_RS08500 (WP_011019963.1, 598 aa)
- SUI2, Translation initiation factor 2, alpha subunit (eIF-2alpha) (COG1093): MK_RS02260 (WP_011018789.1, 267 aa)
- eRF1, Peptide chain release factor 1 (eRF1) (COG1503): MK_RS04040 (WP_011019128.1, 409 aa)
- GCD7, Translation initiation factor 2, beta subunit (eIF-2beta)/eIF-5 N-terminal domain (COG1601): MK_RS05120 (WP_011019335.1, 138 aa)
- TIF6, Translation initiation factor 6 (eIF-6) (COG1976): MK_RS08605 (WP_011019984.1, 221 aa)
- EFB1, Translation elongation factor EF-1beta (COG2092): MK_RS01335 (WP_148679427.1, 91 aa)
- SelB, Selenocysteine-specific translation elongation factor SelB (COG3276): MK_RS00790 (WP_011018520.1, 459 aa)
- TEF1, Translation elongation factor EF-1alpha (GTPase) (COG5256): MK_RS01295 (WP_011018619.1, 423 aa)
- GCD11, Translation initiation factor 2, gamma subunit (eIF-2gamma, GTPase) (COG5257): MK_RS07735 (WP_226988635.1, 419 aa)
Not found in this genome: Pth (COG0193), PrfA (COG0216), Tsf (COG0264), InfC (COG0290), GCD2 (COG1184), PrfB (COG1186), PrfC (COG4108)

Pathway or system: Translation factors.
